RNA biosynthesis > RNA polymerase II-dependent transcription > transcription co-activation > MEDIATOR complex > tail module > component MED3/MED27
Arabidopsis thaliana, MapMan bin assignment (PLAZA 5.0)

Identifier: 15.3.4.4.3.2
Parent bin: RNA biosynthesis > RNA polymerase II-dependent transcription > transcription co-activation > MEDIATOR complex > tail module

Genes assigned to this bin (1):
- AT3G09180 (mediator of RNA polymerase II transcription subunit)
